# Cytoskeleton organisation > microfilament network > actin polymerisation > actin capping protein heterodimer > component alpha

Organism: Marchantia polymorpha
Source: MapMan bin assignment (MapMan store resource 538)

Genes assigned to this bin (1):
- mapoly0002s0253

Identifier: 20.2.2.7.1
Parent bin: Cytoskeleton organisation > microfilament network > actin polymerisation > actin capping protein heterodimer
